AMP biosynthesis via salvage pathway in Streptomyces candidus

Class: Purine metabolism. Proteins placed by automatic annotation (unreviewed entries).

Sub-pathway: AMP from ADP
Step 1 of 1: adenylate kinase (EC 2.7.4.3). Genes: adk (HNQ79_001381, A0A7X0HCA2)
  AMP + ATP = 2 ADP [RHEA:12973]

Sub-pathway: AMP from adenine
Step 1 of 1: adenine phosphoribosyltransferase (EC 2.4.2.7). Genes: apt (HNQ79_002773, A0A7X0HH07)
  AMP + diphosphate = 5-phospho-alpha-D-ribose 1-diphosphate + adenine [RHEA:16609]
